EMBL GEMs Herbiconiux ginsengi CGMCC 4 3491: Glycolysis / Gluconeogenesis
Organism: Herbiconiux ginsengi CGMCC 4 3491
22 reactions and 37 genes.
The model file names no subsystems; reactions are grouped by the subsystem or pathway that their identifiers have in BiGG, VMH, KEGG or MetaCyc, so a group may be only a fragment of its pathway.

reaction | equation | compartment | EC | gene rule | PMID
ALCD2y: Alcohol dehydrogenase (ethanol, NADP) | Ethanol + NADP+ <=> Acetaldehyde + H+ + NADPH | cytosol | 1.1.1.1, 1.1.1.184, 1.1.1.2 | WP_092551930.1 or WP_092557247.1 | -
ENO: Enolase | D-Glycerate 2-phosphate <=> H2O + Phosphoenolpyruvate | cytosol | 4.2.1.11 | WP_092555965.1 | -
PYK: Pyruvate kinase | ADP + H+ + Phosphoenolpyruvate => ATP + Pyruvate | cytosol | 2.7.1.40 | WP_092552900.1 | -
LDH_L: L-lactate dehydrogenase | L-Lactate + NAD+ <=> H+ + NADH + Pyruvate | cytosol | 1.1.1.27 | WP_092554217.1 | -
PDH: Pyruvate dehydrogenase | CoA + NAD+ + Pyruvate => Acetyl-CoA + CO2 + NADH | cytosol | 2.3.1.12 | WP_092549100.1 and WP_092552552.1 and WP_092552649.1 | -
FBA: Fructose-bisphosphate aldolase | D-Fructose 1,6-bisphosphate <=> Dihydroxyacetone phosphate + Glyceraldehyde 3-phosphate | cytosol | 4.1.2.13 | WP_092554440.1 or WP_092554797.1 or WP_092556047.1 or WP_092558558.1 | -
TPI: Triose-phosphate isomerase | Dihydroxyacetone phosphate <=> Glyceraldehyde 3-phosphate | cytosol | 5.3.1.1 | WP_092550783.1 or WP_092552978.1 or WP_092552981.1 | -
GAPD: Glyceraldehyde-3-phosphate dehydrogenase | Glyceraldehyde 3-phosphate + NAD+ + Phosphate <=> 3-Phospho-D-glyceroyl phosphate + H+ + NADH | cytosol | 1.2.1.59 | WP_092552975.1 or WP_092558147.1 | -
PGK: Phosphoglycerate kinase | 3-Phospho-D-glycerate + ATP <=> 3-Phospho-D-glyceroyl phosphate + ADP | cytosol | 2.7.2.3 | WP_092552978.1 | -
FBP: Fructose-bisphosphatase | D-Fructose 1,6-bisphosphate + H2O => D-Fructose 6-phosphate + Phosphate | cytosol | 3.1.3.11 | WP_092556049.1 | -
G6PI3: Glucose 6 phosphate isomerase | Beta D glucose 6 phosphate <=> D-Fructose 6-phosphate | cytosol | 5.3.1.9 | WP_092552996.1 | -
PGI: Glucose-6-phosphate isomerase | D-Glucose 6-phosphate <=> D-Fructose 6-phosphate | cytosol | 5.3.1.9 | WP_092552996.1 or WP_092554827.1 | -
GCCc: Glycine-cleavage complex | NAD+ + Dihydrolipolprotein => H+ + NADH + Lipoylprotein | cytosol | 1.8.1.4 | WP_092553490.1 and WP_092556453.1 | -
PEPCK_re: PEPCK re | GTP + Oxaloacetate => CO2 + GDP + Phosphoenolpyruvate | cytosol | 4.1.1.32 | WP_092555417.1 | -
PGM: Phosphoglycerate mutase | D-Glycerate 2-phosphate <=> 3-Phospho-D-glycerate | cytosol | 5.4.2.12 | WP_092547687.1 or WP_092551133.1 or WP_092552450.1 or WP_092553587.1 | -
G6PP: Glucose-6-phosphate phosphatase | D-Glucose 6-phosphate + H2O => D-Glucose + Phosphate | cytosol | 3.1.3.9 | WP_092551975.1 | -
HEX1: Hexokinase (D-glucose:ATP) | ATP + D-Glucose => ADP + D-Glucose 6-phosphate + H+ | cytosol | 2.7.1.2 | WP_092553850.1 or WP_092553915.1 or WP_092555506.1 or WP_092557207.1 | -
GLBRAN2: 1,4-alpha-glucan branching enzyme (glycogen -> bglycogen) | Glycogen => Branching glycogen | cytosol | 2.4.1.18 | WP_092556124.1 | -
GLDBRAN2: Glycogen debranching enzyme (bglycogen -> glycogen) | Branching glycogen => Glycogen | cytosol | 2.4.1.18 | WP_092555323.1 | -
GLCP: Glycogen phosphorylase | Glycogen + Phosphate => D-Glucose 1-phosphate | cytosol | - | WP_092555283.1 or WP_092556124.1 | -
GLGC: Glucose-1-phosphate adenylyltransferase | ATP + D-Glucose 1-phosphate + H+ => ADPglucose + Diphosphate | cytosol | 2.7.7.27 | WP_092547556.1 or WP_092553048.1 | -
GLCS1: Glycogen synthase (ADPGlc) | ADPglucose => ADP + Glycogen + H+ | cytosol | 2.4.1.21 | - | -

Genes: WP_092551930.1, WP_092557247.1, WP_092555965.1, WP_092554440.1, WP_092554797.1, WP_092556047.1, WP_092558558.1, WP_092556049.1, WP_092552996.1, WP_092551975.1, WP_092552975.1, WP_092558147.1, WP_092553490.1, WP_092556453.1, WP_092556124.1, WP_092555283.1, WP_092555323.1, WP_092547556.1, WP_092553048.1, WP_092553850.1, WP_092553915.1, WP_092555506.1, WP_092557207.1, WP_092554217.1, WP_092549100.1, WP_092552552.1, WP_092552649.1, WP_092555417.1, WP_092554827.1, WP_092552978.1, WP_092547687.1, WP_092551133.1, WP_092552450.1, WP_092553587.1, WP_092552900.1, WP_092550783.1, WP_092552981.1